Tryptophan metabolism in Candidatus Methylomirabilis oxyfera
Subsystem of Path2Models BMID000000142314, a genome-scale metabolic model of Candidatus Methylomirabilis oxyfera. It holds 3 reactions and 5 genes.
The model assigns no subsystems; reactions are grouped by the KEGG pathway of their KEGG reaction, so a group may be only a fragment of its pathway. Arrows are two-way because the pipeline did not curate directions.

- H(+) + NADH(2-) + acetoacetyl-CoA(4-) <=> (S)-3-hydroxybutanoyl-CoA(4-) + NAD(+) in the intracellular. (S)-3-Hydroxybutanoyl-CoA:NAD+ oxidoreductase (EC 1.1.1.157, 1.1.1.211, 1.1.1.35), encoded by DAMO_1230 or DAMO_2551.
- CoA + acetoacetyl-CoA(4-) <=> 2 acetyl-CoA(4-) in the intracellular. Acetyl-CoA:acetyl-CoA C-acetyltransferase (EC 2.3.1.16, 2.3.1.9), encoded by DAMO_0652 or DAMO_0683.
- H(+) + 3-(indol-3-yl)pyruvate <=> CO(2) + indole-3-acetaldehyde in the intracellular. 3-(indol-3-yl)pyruvate carboxy-lyase [(2-indol-3-yl)acetaldehyde-forming] (EC 4.1.1.43, 4.1.1.74), encoded by DAMO_2518.

Genes: DAMO_1230, DAMO_2551, DAMO_0652, DAMO_0683, DAMO_2518